A KEGG organism pathway
Organism: Staphylococcus chromogenes (Prokaryotes > Bacteria > Bacilli > Staphylococcus)
Derived from the reference map by orthology, which does not show that the pathway is active here.

## Reactions
(R)-2-Methylmalate <=> 2-Methylmaleate. (R)-2-Methylmalate <=> 2-Methylmaleate + H2O (R03896, EC 4.2.1.35). Catalysed by 3-isopropylmalate/(R)-2-methylmalate dehydratase small subunit: leuD (DWB92_03800).
2-Methylmaleate <=> D-erythro-3-Methylmalate. 2-Methylmaleate + H2O <=> D-erythro-3-Methylmalate (R03898, EC 4.2.1.35). Catalysed by 3-isopropylmalate/(R)-2-methylmalate dehydratase small subunit: leuD.
D-erythro-3-Methylmalate <=> 2-Oxobutanoate. 2-Oxobutanoate + CO2 + NADH + H+ <=> D-erythro-3-Methylmalate + NAD+ (R00994, EC 1.1.1.85). Catalysed by 3-isopropylmalate dehydrogenase: leuB (DWB92_03810).
Pyruvate => (S)-2-Acetolactate. (S)-2-Acetolactate + CO2 <=> 2 Pyruvate (R00226, EC 2.2.1.6). Catalysed by acetolactate synthase I/II/III large subunit: ilvB (DWB92_03830); acetolactate synthase I/III small subunit: ilvN (DWB92_03825).
(S)-2-Acetolactate => (R)-Acetoin. (S)-2-Acetolactate <=> (R)-Acetoin + CO2 (R02948, EC 4.1.1.5). Catalysed by acetolactate decarboxylase: DWB92_01220, budA (DWB92_01380).
Itaconate <=> Itaconyl-CoA. ATP + Itaconate + CoA <=> ADP + Orthophosphate + Itaconyl-CoA (R02404, EC 6.2.1.5). Catalysed by succinyl-CoA synthetase alpha subunit: DWB92_07630.

## Compounds on the reference map, across all species
Pyruvate; Acetyl-CoA; L-Glutamate; 2-Oxoglutarate; Acetate; Glyoxylate; Propanoyl-CoA; 2-Oxobutanoate; cis-Aconitate; Itaconate; Itaconyl-CoA; 4-Methylene-L-glutamate; (R)-Acetoin; (3S)-Citramalyl-CoA; 4-Methylene-L-glutamine; Mesaconate; 2-Methylmaleate; trans-Aconitate; (R)-2-Methylmalate; (S)-2-Methylmalate; 2-Hydroxyglutarate; Propanoyl phosphate; L-threo-3-Methylaspartate; (S)-2-Acetolactate; L-erythro-3-Methylmalyl-CoA; 2-Methylfumaryl-CoA; L-threo-3-Methylmalate; Methyloxaloacetate; D-threo-3-Methylmalate; D-erythro-3-Methylmalate; Parapyruvate; 4-Hydroxy-4-methylglutamate; 4-Methylene-2-oxoglutarate; 4-Methyl-L-glutamate; 2-Hydroxyparaconate

The pathway described above: C5-Branched dibasic acid metabolism - Staphylococcus chromogenes
KEGG pathway schr00660
Class: Metabolism > Carbohydrate metabolism

## Related pathways
Glycolysis / Gluconeogenesis; Citrate cycle (TCA cycle); Alanine, aspartate and glutamate metabolism; Valine, leucine and isoleucine biosynthesis; Pyruvate metabolism; Propanoate metabolism; Nicotinate and nicotinamide metabolism
